Alternate Carbon Metabolism in Streptomyces olivaceus NRRL B 3009
Subsystem of EMBL GEMs Streptomyces olivaceus NRRL B 3009, a genome-scale metabolic model of Streptomyces olivaceus NRRL B 3009. It holds 99 reactions and 124 genes.
The model file names no subsystems; reactions are grouped by the subsystem or pathway that their identifiers have in BiGG, VMH, KEGG or MetaCyc, so a group may be only a fragment of its pathway.

1. S-Propane-1,2-diol facilitated transport (12PPDt)
   (S)-Propane-1,2-diol [extracellular space] <-> (S)-Propane-1,2-diol [cytosol]
   Genes: WP_031032892.1

2. 2hh24dd hydratase (2HH24DDH1)
   H2O + 2-Hydroxyhepta-2-4-dienedioate -> 2,4-Dihydroxyhept-2-enedioate  (cytosol)
   Genes: WP_031040774.1

3. 2,4-dihydroxyhept-2-ene-1,7-dioic acid aldolase (DHEDAA), EC 4.1.2.52
   2,4-Dihydroxyhept-2-enedioate -> Pyruvate + Succinic semialdehyde  (cytosol)

4. Methylisocitrate lyase (MCITL2), EC 4.1.3.30
   Methylisocitrate <-> Pyruvate + Succinate  (cytosol)
   Genes: WP_031034721.1

5. 5-dehydro-D-gluconate reductase (5DGLCNR), EC 1.1.1.69
   5-Dehydro-D-gluconate + H+ + NADPH <-> D-Gluconate + NADP+  (cytosol)
   Genes: WP_031040992.1

6. Gluconokinase (GNK), EC 2.7.1.12
   ATP + D-Gluconate -> 6-Phospho-D-gluconate + ADP + H+  (cytosol)
   Genes: WP_043484449.1

7. Arbutin 6-phosphate glucohydrolase (AB6PGH), EC 3.2.1.86
   Arbutin 6-phosphate + H2O -> D-Glucose 6-phosphate + Hydroquinone  (cytosol)
   Genes: WP_031040249.1 or WP_031041986.1

8. Phosphoglucomutase (PGMT), EC 5.4.2.5
   D-Glucose 1-phosphate <-> D-Glucose 6-phosphate  (cytosol)
   Genes: WP_031030036.1 or WP_031032239.1 or WP_031032726.1 or WP_031034777.1 or WP_031035618.1 or WP_031046800.1

9. Alpha,alpha-trehalose-phosphate synthase (UDP-forming) (TRE6PS), EC 2.4.1.15
   D-Glucose 6-phosphate + UDPglucose -> H+ + Alpha,alpha'-Trehalose 6-phosphate + UDP  (cytosol)
   Genes: WP_031038192.1

10. Trehalose-phosphatase (TRE6PP), EC 3.1.3.12
   H2O + Alpha,alpha'-Trehalose 6-phosphate -> Phosphate + Trehalose  (cytosol)
   Genes: WP_031038195.1

11. Maltose trehalose isomerase (MTI), EC 5.4.99.16
   Trehalose <-> Maltose  (cytosol)
   Genes: WP_031039174.1

12. Amylomaltase (maltotriose) (AMALT1), EC 2.4.1.25
   Maltose + Maltotriose -> D-Glucose + Maltotetraose  (cytosol)
   Genes: WP_031040279.1

13. Xylose isomerase (XYLI2), EC 5.3.1.5
   D-Glucose <-> D-Fructose  (cytosol)
   Genes: WP_031030158.1

14. Hexokinase (D-fructose:ATP) (HEX7), EC 2.7.1.4
   ATP + D-Fructose -> ADP + D-Fructose 6-phosphate + H+  (cytosol)
   Genes: WP_031031274.1 or WP_031043138.1

15. Mannose-6-phosphate isomerase (MAN6PI), EC 5.3.1.8
   D-Mannose 6-phosphate <-> D-Fructose 6-phosphate  (cytosol)
   Genes: WP_031042325.1 or WP_031042480.1 or WP_031048419.1

16. Amylomaltase (maltotetraose) (AMALT2), EC 2.4.1.25
   Maltose + Maltotetraose -> D-Glucose + Maltopentaose  (cytosol)
   Genes: WP_031040279.1

17. Amylomaltase (maltopentaose) (AMALT3), EC 2.4.1.25
   Maltose + Maltopentaose -> D-Glucose + Maltohexaose  (cytosol)
   Genes: WP_031040279.1

18. Amylomaltase (maltohexaose) (AMALT4), EC 2.4.1.25
   Maltose + Maltohexaose -> D-Glucose + Maltoheptaose  (cytosol)
   Genes: WP_031040279.1

19. Maltodextrin phosphorylase (maltopentaose) (MLTP1), EC 2.4.1.1
   Maltopentaose + Phosphate <-> D-Glucose 1-phosphate + Maltotetraose  (cytosol)

20. Maltodextrin glucosidase (maltotetraose) (MLTG2)
   H2O + Maltotetraose -> D-Glucose + Maltotriose  (cytosol)

21. N-acetylmuramate 6-phosphate hydrolase (ACM6PH), EC 4.2.1.126
   N-acetylmuramate 6-phosphate + H2O -> N-Acetyl-D-glucosamine 6-phosphate + D-Lactate  (cytosol)
   Genes: WP_031038163.1

22. N-acetylglucosamine-6-phosphate deacetylase (AGDC), EC 3.5.1.25
   N-Acetyl-D-glucosamine 6-phosphate + H2O -> Acetate + D-Glucosamine 6-phosphate  (cytosol)
   Genes: WP_031038211.1

23. Glucosamine-6-phosphate deaminase (G6PDA), EC 3.5.99.6
   D-Glucosamine 6-phosphate + H2O -> D-Fructose 6-phosphate + Ammonium  (cytosol)
   Genes: WP_031029446.1 or WP_031039784.1

24. N-acetylmannosamine 6-phosphate epimerase (AMANAPEr), EC 5.1.3.9
   N-Acetyl-D-mannosamine 6-phosphate <-> N-Acetyl-D-glucosamine 6-phosphate  (cytosol)
   Genes: WP_031029341.1

25. N-Acetylneuraminate lyase (ACNML), EC 4.1.3.3
   N-Acetylneuraminate -> N-Acetyl-D-mannosamine + Pyruvate  (cytosol)

26. N-acetyl-D-mannosamine kinase (AMANK), EC 2.7.1.60
   N-Acetyl-D-mannosamine + ATP -> N-Acetyl-D-mannosamine 6-phosphate + ADP + H+  (cytosol)
   Genes: WP_031029343.1 or WP_078892369.1

27. Alcohol dehydrogenase (glycerol) (ALCD19), EC 1.1.1.72
   D-Glyceraldehyde + H+ + NADH <-> Glycerol + NAD+  (cytosol)
   Genes: WP_031040930.1

28. Glycerol kinase (GLYK), EC 2.7.1.30
   ATP + Glycerol -> ADP + Glycerol 3-phosphate + H+  (cytosol)
   Genes: WP_031032890.1 or WP_031044942.1

29. Glycerol-3-phosphatase (G3PT), EC 3.1.3.21
   Glycerol 3-phosphate + H2O -> Glycerol + Phosphate  (cytosol)
   Genes: WP_031035618.1

30. Aldehyde dehydrogenase (phenylacetaldehyde, NAD) (ALDD19xr), EC 1.2.1.5
   H2O + NAD+ + Phenylacetaldehyde <-> 2 H+ + NADH + Phenylacetic acid  (cytosol)
   Genes: WP_031033092.1 or WP_031047804.1

31. Phenylacetate-CoA ligase (PACCOAL), EC 6.2.1.30
   ATP + CoA + Phenylacetic acid -> AMP + Phenylacetyl-CoA + Diphosphate  (cytosol)
   Genes: WP_031032677.1

32. Ring 1,2-phenylacetyl-CoA epoxidase (NADPH) (PACCOAE)
   H+ + NADPH + O2 + Phenylacetyl-CoA -> H2O + NADP+ + Ring 1,2-epoxyphenylacetyl-CoA  (cytosol)
   Genes: WP_031032663.1 and WP_031032665.1 and WP_031032666.1 and WP_031032668.1 and WP_031032670.1

33. Ring 1,2-epoxyphenylacetyl-CoA isomerase (oxepin-CoA forming) (REPHACCOAI)
   Ring 1,2-epoxyphenylacetyl-CoA <-> 2-oxepin-2(3H)-ylideneacetyl-CoA  (cytosol)
   Genes: WP_031033288.1

34. Oxepin-CoA hydrolase/ 3-oxo-5,6-dehydrosuberyl-CoA semialdehyde dehydrogenase (NADP+) (OXCOAHDH)
   2-oxepin-2(3H)-ylideneacetyl-CoA + 2 H2O + NADP+ -> 3-oxo-5,6-dehydrosuberyl-CoA + 2 H+ + NADPH  (cytosol)
   Genes: WP_031032459.1 or WP_031039519.1

35. 3-oxo-5,6-dehydrosuberyl-CoA thiolase (OXDHCOAT), EC 2.3.1.223
   3-oxo-5,6-dehydrosuberyl-CoA + CoA -> 2,3-dehydroadipyl-CoA + Acetyl-CoA  (cytosol)
   Genes: WP_031033288.1 and WP_031035985.1

36. 2,3-dehydroadipyl-CoA hydratase (DHACOAH), EC 4.2.1.17
   2,3-dehydroadipyl-CoA + H2O <-> (3S)-3-Hydroxyadipyl-CoA  (cytosol)
   Genes: WP_031042849.1

37. 3-hydroxyadipyl-CoA dehydrogenase (NAD+) (HADPCOADH3), EC 1.1.1.35
   (3S)-3-Hydroxyadipyl-CoA + NAD+ <-> H+ + NADH + 3-Oxoadipyl-CoA  (cytosol)

38. Aldehyde dehydrogenase (propanal, NADP) (ALDD3y)
   H2O + NADP+ + Propanal -> 2 H+ + NADPH + Propionate (n-C3:0)  (cytosol)
   Genes: WP_031030170.1

39. Acetate-CoA ligase (ADP-forming) (ACCOAL), EC 6.2.1.13
   ATP + CoA + Propionate (n-C3:0) -> ADP + Phosphate + Propanoyl-CoA  (cytosol)
   Genes: WP_031041788.1

40. Phosphate acetyltransferase (PTA2), EC 2.3.1.8
   Phosphate + Propanoyl-CoA -> CoA + Propanoyl phosphate  (cytosol)

41. Propionate kinase (PPAKr), EC 2.7.2.15
   ADP + Propanoyl phosphate <-> ATP + Propionate (n-C3:0)  (cytosol)
   Genes: WP_031038195.1 or WP_031039223.1

42. Aldehyde dehydrogenase (butanal, NAD) (ALDD4)
   Butanal + H2O + NAD+ -> Butyrate (n-C4:0) + 2 H+ + NADH  (cytosol)
   Genes: WP_031047355.1 or WP_052410997.1

43. Allantoate amidohydrolase (ALLTAMH), EC 3.5.3.9
   Allantoate + 2 H+ + 2 H2O -> CO2 + 2 Ammonium + (-)-Ureidoglycolate  (cytosol)
   Genes: WP_031043295.1

44. Arginine deiminase (ARGDr), EC 3.5.3.6
   L-Arginine + H2O -> L-Citrulline + Ammonium  (cytosol)
   Genes: WP_031030320.1 or WP_031042637.1

45. L-ascorbate 6-phosphate lactonase (ASCBPL), EC 3.1.1.-
   L-ascorbate-6-phosphate + H2O -> 3-keto-L-gulonate-6-phosphate + H+  (cytosol)
   Genes: WP_031035885.1 or WP_031037496.1

46. 3-keto-L-gulonate 6-phosphate decarboxylase (KG6PDC), EC 4.1.1.85
   3-keto-L-gulonate-6-phosphate + H+ -> CO2 + L-Xylulose 5-phosphate  (cytosol)

47. L-xylulose 5-phosphate 3-epimerase (X5PL3E), EC 5.1.3.22
   L-Xylulose 5-phosphate -> L-Ribulose 5-phosphate  (cytosol)
   Genes: WP_031037400.1

48. L-ribulose-phosphate 4-epimerase (RBP4E), EC 5.1.3.4
   L-Ribulose 5-phosphate <-> D-Xylulose 5-phosphate  (cytosol)
   Genes: FYC74_RS14775

49. 6-phospho-beta-glucosidase (BGLA1)
   H2O + 6pgg c -> D-Glucose 6-phosphate + D-Glucose  (cytosol)
   Genes: WP_031040249.1 or WP_031041986.1

50. 3,5-cyclic-nucleotide phosphodiesterase (CDGUNPD)
   H2O + Cyclic diguanosine monophosphate -> H+ + 5-Phosphoguanylyl(3->5)guanosine  (cytosol)
   Genes: WP_031033183.1 or FYC74_RS16495 or WP_031038470.1 or WP_031038682.1 or WP_031039120.1

51. Deoxyribokinase (DRBK), EC 2.7.1.15
   ATP + Deoxyribose -> 2-Deoxy-D-ribose 5-phosphate + ADP + H+  (cytosol)
   Genes: WP_043482908.1

52. Deoxyribose-phosphate aldolase (DRPA), EC 4.1.2.4
   2-Deoxy-D-ribose 5-phosphate -> Acetaldehyde + Glyceraldehyde 3-phosphate  (cytosol)
   Genes: WP_078892533.1

53. Aldehyde dehydrogenase (acetaldehyde, NAD) (ALDD2x), EC 1.2.1.5
   Acetaldehyde + H2O + NAD+ -> Acetate + 2 H+ + NADH  (cytosol)
   Genes: WP_031030170.1 or WP_031033092.1 or WP_031037369.1 or WP_031047355.1 or WP_052410997.1

54. Aldehyde dehydrogenase (acetaldehyde, NADP) (ALDD2y), EC 1.2.1.5
   Acetaldehyde + H2O + NADP+ -> Acetate + 2 H+ + NADPH  (cytosol)
   Genes: WP_031030170.1

55. Tagatose-bisphosphate aldolase (TGBPA), EC 4.1.2.40
   D-Tagatose 1,6-biphosphate <-> Dihydroxyacetone phosphate + Glyceraldehyde 3-phosphate  (cytosol)

56. L-fuculose 1-phosphate aldolase (FCLPA), EC 4.1.2.17
   L-Fuculose 1-phosphate <-> Dihydroxyacetone phosphate + L-Lactaldehyde  (cytosol)
   Genes: WP_031032415.1 or WP_031047182.1

57. Rhamnulose-1-phosphate aldolase (RMPA), EC 4.1.2.19
   L-Rhamnulose 1-phosphate <-> Dihydroxyacetone phosphate + L-Lactaldehyde  (cytosol)

58. Lactaldehyde dehydrogenase (LCADi), EC 1.2.1.22
   H2O + L-Lactaldehyde + NAD+ -> 2 H+ + L-Lactate + NADH  (cytosol)
   Genes: WP_031030170.1 or WP_031040930.1 or WP_031047355.1 or WP_052410997.1

59. D(-)-tartrate dehydratase (DTARTD), EC 4.2.1.81
   D-tartrate -> H2O + Oxaloacetate  (cytosol)
   Genes: WP_031033417.1 or WP_031045368.1

60. L-fucose isomerase (FCI), EC 5.3.1.3
   L-Fucose <-> L-fuculose  (cytosol)

61. L-fuculokinase (FCLK), EC 2.7.1.51
   ATP + L-fuculose -> ADP + L-Fuculose 1-phosphate + H+  (cytosol)
   Genes: WP_031033022.1

62. Formyl-CoA Transferase (FORCT), EC 2.8.3.16
   Formyl-CoA + Oxalate <-> Formate + Oxalyl-CoA  (cytosol)
   Genes: WP_031037380.1

63. Fructose-1-phosphate kinase (FRUK), EC 2.7.1.56
   ATP + D-Fructose 1-phosphate -> ADP + D-Fructose 1,6-bisphosphate + H+  (cytosol)
   Genes: WP_031038212.1 or pfkB

64. A-galactosidase (melibiose) (GALS3), EC 3.2.1.22
   H2O + Melibiose -> D-Galactose + D-Glucose  (cytosol)
   Genes: WP_031031366.1 or WP_031033080.1

65. Galactokinase (GALKr), EC 2.7.1.6
   ATP + D-Galactose <-> ADP + Alpha-D-Galactose 1-phosphate + H+  (cytosol)
   Genes: WP_031045948.1

66. Glucarate dehydratase (GLCRD), EC 4.2.1.40
   D-Glucarate -> 5-Dehydro-4-deoxy-D-glucarate + H2O  (cytosol)
   Genes: FYC74_RS34955 or WP_031037663.1

67. 5-dehydro-4-deoxyglucarate aldolase (GLCRAL), EC 4.1.2.20
   5-Dehydro-4-deoxy-D-glucarate -> 2-Hydroxy-3-oxopropanoate + Pyruvate  (cytosol)
   Genes: WP_031033102.1

68. Hydroxypyruvate isomerase (HPYRI), EC 5.3.1.22
   Hydroxypyruvate <-> 2-Hydroxy-3-oxopropanoate  (cytosol)
   Genes: WP_031034569.1

69. Tartronate semialdehyde reductase (TRSARr), EC 1.1.1.60
   2-Hydroxy-3-oxopropanoate + H+ + NADH <-> (R)-Glycerate + NAD+  (cytosol)
   Genes: WP_031034570.1

70. Galactitol-1-phosphate dehydrogenase (GLTPD), EC 1.1.1.251, 1.1.1.
   Galactitol 1-phosphate + NAD+ <-> H+ + NADH + D-Tagatose 6-phosphate  (cytosol)
   Genes: WP_031038702.1 or WP_031046500.1

71. Phosphofructokinase (PFK_2), EC 2.7.1.56
   ATP + D-Tagatose 6-phosphate -> ADP + H+ + D-Tagatose 1,6-biphosphate  (cytosol)
   Genes: WP_031038212.1

72. Glucuronate isomerase (D-glucuronate) (GUI1), EC 5.3.1.12
   D-Glucuronate <-> D-Fructuronate  (cytosol)

73. Mannonate oxidoreductase (MANAO), EC 1.1.1.57
   D-Mannonate + NAD+ <-> D-Fructuronate + H+ + NADH  (cytosol)
   Genes: WP_078892296.1

74. Hydroxypyruvate reductase (NADH) (HPYRRx), EC 1.1.1.81
   H+ + Hydroxypyruvate + NADH -> (R)-Glycerate + NAD+  (cytosol)
   Genes: WP_031040148.1 or WP_052410578.1

75. L-idonate 5-dehydrogenase (IDOND), EC 1.1.1.366
   5-Dehydro-D-gluconate + H+ + NADH <-> L-Idonate + NAD+  (cytosol)
   Genes: WP_043484426.1

76. L-indonate 5-dehydrogenase (NADP) (IDOND2), EC 1.1.1.264
   5-Dehydro-D-gluconate + H+ + NADPH -> L-Idonate + NADP+  (cytosol)
   Genes: WP_043484426.1

77. Ketoinositol reductase (INOSR)
   Myo-Inositol + NADP+ <-> H+ + NADPH + 2-Inosose  (cytosol)
   Genes: WP_031036113.1 or WP_031036116.1

78. B-galactosidase (LACZ), EC 3.2.1.23
   H2O + Lactose -> D-Galactose + D-Glucose  (cytosol)
   Genes: WP_031032784.1 or WP_031037657.1

79. B-galactosidase (LACZpp), EC 3.2.1.23
   H2O + Lactose -> D-Galactose + D-Glucose  (periplasm)
   Genes: WP_031039976.1

80. Methylmalonyl-CoA mutase (MMM)
   Succinyl-CoA -> (S)-Methylmalonyl-CoA  (cytosol)
   Genes: WP_031037621.1

81. Methylmalonyl-CoA epimerase (MME), EC 5.1.99.1
   (R)-Methylmalonyl-CoA <-> (S)-Methylmalonyl-CoA  (cytosol)
   Genes: WP_031039288.1 or WP_031044668.1

82. Methylmalonyl-CoA mutase (MMM2), EC 5.4.99.2
   Succinyl-CoA -> (R)-Methylmalonyl-CoA  (cytosol)
   Genes: WP_031032706.1 or WP_031037621.1 or (WP_031041130.1 and WP_031041301.1)

83. D-mannonate hydrolyase (MNNH), EC 4.2.1.8
   D-Mannonate -> 2-Dehydro-3-deoxy-D-gluconate + H2O  (cytosol)

84. 2-dehydro-3-deoxygluconokinase (DDGLK), EC 2.7.1.45
   2-Dehydro-3-deoxy-D-gluconate + ATP -> 2-Dehydro-3-deoxy-D-gluconate 6-phosphate + ADP + H+  (cytosol)
   Genes: WP_031033546.1

85. Phosphoglycolate phosphatase (PGLYCP), EC 3.1.3.18
   2-Phosphoglycolate + H2O -> Glycolate + Phosphate  (cytosol)
   Genes: WP_031031962.1 or WP_031036152.1 or WP_031044007.1 or WP_031048481.1

86. Glycolate oxidase (GLYCTO2)
   Glycolate + Ubiquinone-8 -> Glyoxylate + Ubiquinol-8  (cytosol)
   Genes: WP_031038789.1

87. Glycolate oxidase (GLYCTO3)
   Glycolate + Menaquinone 8 -> Glyoxylate + Menaquinol 8  (cytosol)
   Genes: WP_031038789.1

88. Glycolate oxidase (GLYCTO4)
   2-Demethylmenaquinone 8 + Glycolate -> 2-Demethylmenaquinol 8 + Glyoxylate  (cytosol)
   Genes: WP_031038789.1

89. Phosphomannomutase (PMANM), EC 5.4.2.8
   D-Mannose 1-phosphate <-> D-Mannose 6-phosphate  (cytosol)
   Genes: glmM or WP_031042325.1 or WP_031043179.1 or WP_031046392.1

90. Mannose 6-phosphate phosphatase (MN6PP)
   H2O + D-Mannose 6-phosphate -> D-Mannose + Phosphate  (cytosol)
   Genes: WP_031040712.1

91. Hexokinase (D-mannose:ATP) (HEX4), EC 2.7.1.7
   ATP + D-Mannose -> ADP + H+ + D-Mannose 6-phosphate  (cytosol)
   Genes: WP_031043138.1

92. Ribokinase (RBK), EC 2.7.1.15
   ATP + D-Ribose -> ADP + H+ + Alpha-D-Ribose 5-phosphate  (cytosol)
   Genes: WP_031031363.1 or WP_031040006.1 or WP_043482908.1

93. L-rhamnose isomerase (RMI), EC 5.3.1.14
   L-Rhamnose <-> L-Rhamnulose  (cytosol)
   Genes: WP_031032009.1

94. Rhamnulokinase (RMK), EC 2.7.1.5
   ATP + L-Rhamnulose -> ADP + H+ + L-Rhamnulose 1-phosphate  (cytosol)
   Genes: WP_043482973.1

95. Taurine dioxygenase (TAUDO), EC 1.14.11.17
   2-Oxoglutarate + O2 + Taurine -> Aminoacetaldehyde + CO2 + H+ + Sulfite + Succinate  (cytosol)
   Genes: FYC74_RS34740

96. UDPglucose 4-epimerase (UDPG4E), EC 5.1.3.2
   UDPglucose <-> UDPgalactose  (cytosol)
   Genes: WP_031029698.1 or WP_031031965.1 or WP_031033253.1 or WP_031034790.1 or WP_031043483.1 or WP_031045150.1 or WP_031045945.1 or WP_031046120.1

97. 3-methyl-2-oxopentanoate dehydrogenase (ferredoxin) (VOR3b)
   (S)-3-Methyl-2-oxopentanoate + CoA + Ferredoxin (oxidized form 4:2) <-> CO2 + H+ + 2-Methylbutanoyl-CoA + Ferredoxin (reduced form 4:2)  (cytosol)

98. Xylose isomerase (XYLI1), EC 5.3.1.5
   D-Xylose <-> D-Xylulose  (cytosol)
   Genes: WP_031030158.1

99. Xylulokinase (XYLK), EC 2.7.1.17
   ATP + D-Xylulose -> ADP + H+ + D-Xylulose 5-phosphate  (cytosol)
   Genes: WP_031030160.1 or WP_031033930.1

Genes: WP_031032892.1, WP_031040774.1, WP_031040992.1, WP_031040249.1, WP_031041986.1, WP_031041788.1, WP_031038163.1, WP_031038211.1, WP_031040930.1, WP_031033092.1, WP_031047804.1, WP_031030170.1, WP_031037369.1, WP_031047355.1, WP_052410997.1, WP_031043295.1, WP_031040279.1, WP_031029341.1, WP_031029343.1, WP_078892369.1, WP_031030320.1, WP_031042637.1, WP_031035885.1, WP_031037496.1, WP_031033183.1, FYC74_RS16495, WP_031038470.1, WP_031038682.1, WP_031039120.1, WP_031033546.1, WP_031042849.1, WP_043482908.1, WP_078892533.1, WP_031033417.1, WP_031045368.1, WP_031033022.1, WP_031032415.1, WP_031047182.1, WP_031037380.1, WP_031038212.1, pfkB, WP_031035618.1, WP_031029446.1, WP_031039784.1, WP_031045948.1, WP_031031366.1, WP_031033080.1, WP_031033102.1, FYC74_RS34955, WP_031037663.1, WP_031038702.1, WP_031046500.1, WP_031038789.1, WP_031032890.1, WP_031044942.1, WP_043484449.1, WP_031043138.1, WP_031031274.1, WP_031034569.1, WP_031040148.1, WP_052410578.1, WP_043484426.1, WP_031036113.1, WP_031036116.1, WP_031032784.1, WP_031037657.1, WP_031039976.1, WP_031042325.1, WP_031042480.1, WP_031048419.1, WP_078892296.1, WP_031034721.1, WP_031039288.1, WP_031044668.1, WP_031037621.1, WP_031032706.1, WP_031041130.1, WP_031041301.1, WP_031040712.1, WP_031039174.1, WP_031032459.1, WP_031039519.1, WP_031033288.1, WP_031035985.1, WP_031032663.1, WP_031032665.1, WP_031032666.1, WP_031032668.1, WP_031032670.1, WP_031032677.1, WP_031031962.1, WP_031036152.1, WP_031044007.1, WP_031048481.1, WP_031030036.1, WP_031032239.1, WP_031032726.1, WP_031034777.1, WP_031046800.1, glmM, WP_031043179.1, WP_031046392.1, WP_031038195.1, WP_031039223.1, WP_031031363.1, WP_031040006.1, FYC74_RS14775, WP_031032009.1, WP_043482973.1, FYC74_RS34740, WP_031038192.1, WP_031034570.1, WP_031029698.1, WP_031031965.1, WP_031033253.1, WP_031034790.1, WP_031043483.1, WP_031045150.1, WP_031045945.1, WP_031046120.1, WP_031037400.1, WP_031030158.1, WP_031030160.1, WP_031033930.1